Hydrogen sulfide biosynthesis in Atopomonas hussainii

Class: Sulfur metabolism. Proteins placed by automatic annotation (unreviewed entries).

Sub-pathway: sulfite from sulfate
Step 1 of 3: sulfate adenylyltransferase (EC 2.7.7.4). Genes: cysN (SAMN05216214_11910, A0A1H7SGS1), cysD (SAMN05216214_1199, A0A1H7SHA1)
  sulfate + ATP + H(+) = adenosine 5'-phosphosulfate + diphosphate [RHEA:18133]
